tRNA modification in Methanoregula formicica SMSP

Genome GCF_000327485.1 (Euryarchaeota); 36 of 67 orthologous groups present.

- DusA, tRNA-dihydrouridine synthase (COG0042; EC 1.3.1.91): METFOR_RS08600 (WP_015285739.1, 379 aa)
- MiaB, tRNA A37 methylthiotransferase MiaB (COG0621; EC 2.8.4.3): METFOR_RS13105 (WP_015286636.1, 418 aa)
- TsaC, tRNA A37 threonylcarbamoyladenosine synthetase subunit TsaC/SUA5/YrdC (COG0009; EC 2.7.7.87): METFOR_RS04835 (WP_015284987.1, 190 aa)
- TsaD, tRNA A37 threonylcarbamoyltransferase TsaD (COG0533; EC 2.3.1.234): METFOR_RS14015 (WP_015286817.1, 526 aa)
- Bud32, tRNA A37 threonylcarbamoyltransferase component Bud32 (COG3642): METFOR_RS14015 (WP_015286817.1, 526 aa)
- Pcc1, tRNA A37 threonylcarbamoyladenosine modification (KEOPS) complex,  Pcc1 subunit (COG2892): METFOR_RS05800 (WP_015285173.1, 94 aa)
- Trm11, tRNA G10 N-methylase Trm11 (COG1041; EC 2.1.1.214): METFOR_RS02565 (WP_233504517.1, 387 aa), METFOR_RS08125 (WP_015285643.1, 322 aa)
- MnmE, tRNA U34 5-carboxymethylaminomethyl modifying GTPase MnmE/TrmE (COG0486): METFOR_RS02345 (WP_048110762.1, 200 aa)
- QueC, 7-cyano-7-deazaguanine synthase (queuosine biosynthesis) (COG0603; EC 6.3.4.20): METFOR_RS13840 (WP_015286782.1, 221 aa)
- QueD, 6-pyruvoyl-tetrahydropterin synthase (COG0720; EC 4.1.2.50): METFOR_RS13830 (WP_015286780.1, 133 aa)
- QueE, 7-carboxy-7-deazaguanine synthase NrdG/QueE (COG0602; EC:4.3.99.3): METFOR_RS12455 (WP_199483993.1, 191 aa), METFOR_RS13835 (WP_015286781.1, 202 aa)
- QueG, Epoxyqueuosine reductase QueG (queuosine biosynthesis) (COG1600; EC 1.17.99.6): METFOR_RS04005 (WP_015284823.1, 257 aa), METFOR_RS10910 (WP_015286197.1, 269 aa)
- CCA1, tRNA nucleotidyltransferase (CCA-adding enzyme) (COG1746; EC 2.7.7.72): METFOR_RS05925 (WP_015285197.1, 455 aa)
- Cgi121, tRNA threonylcarbamoyladenosine modification (KEOPS) complex,  Cgi121 subunit (COG1617): METFOR_RS00910 (WP_015284227.1, 175 aa)
- Gcd14, tRNA A58 N-methylase Trm61 (COG2519; EC 2.1.1.220): METFOR_RS05720 (WP_015285158.1, 241 aa)
- Pus10, tRNA U54 and U55 pseudouridine synthase Pus10 (COG1258; EC 5.4.99.25): METFOR_RS05535 (WP_015285123.1, 410 aa)
- SEN2, tRNA splicing endonuclease subunit SEN34 (COG1676; EC 4.6.1.16): METFOR_RS12450 (WP_015286507.1, 336 aa)
- TadA, tRNA(Arg) A34 adenosine deaminase TadA (COG0590; EC 3.5.4.33): METFOR_RS07670 (WP_015285550.1, 237 aa)
- Tgt, Queuine/archaeosine tRNA-ribosyltransferase (COG0343; EC 2.4.2.29): METFOR_RS08215 (WP_015285660.1, 484 aa)
- Thg1, tRNA(His) 5'-end guanylyltransferase (COG4021; EC 2.7.7.79): METFOR_RS01970 (WP_015284429.1, 241 aa)
- TiaS, tRNA(Ile2) C34 agmatinyltransferase TiaS (COG1571; EC 6.3.4.22): METFOR_RS03665 (WP_233504483.1, 214 aa), METFOR_RS07405 (WP_015285496.1, 368 aa), METFOR_RS12665 (WP_015286550.1, 298 aa), METFOR_RS12670 (WP_015286551.1, 318 aa), METFOR_RS14225 (WP_015286858.1, 407 aa)
- TilS, tRNA(Ile)-lysidine synthase TilS/MesJ or tRNA-C32 2-thiocytidine synthase TtcA (COG0037; EC 6.3.4.19;EC 2.8.1.-): METFOR_RS04025 (WP_015284827.1, 310 aa), METFOR_RS06480 (WP_015285313.1, 371 aa), METFOR_RS06935 (WP_015285404.1, 380 aa), METFOR_RS06945 (WP_015285405.1, 384 aa)
- TmcA, tRNA(Met) C34 N-acetyltransferase TmcA (COG1444; EC 2.3.1.193): METFOR_RS06855 (WP_015285388.1, 161 aa)
- Trm5, tRNA-G37 N-methylase Trm5 (COG2520; EC 2.1.1.228): METFOR_RS00130 (WP_015284078.1, 311 aa), METFOR_RS06670 (WP_015285349.1, 292 aa), METFOR_RS10815 (WP_158491381.1, 289 aa)
- Trm7, tRNA-C32/G34 (ribose-2'-O)-methylase Trm7 (COG0293; EC 2.1.1.205): METFOR_RS08915 (WP_015285802.1, 193 aa)
- TrmJ, tRNA-C32,U32 (ribose-2'-O)-methylase TrmJ or a related methyltransferase (COG0565; EC 2.1.1.200): METFOR_RS10475 (WP_015286110.1, 255 aa)
- CmoM, tRNA-U34 5-carboxymethoxyuridine methylase CmoM (COG2227; EC:2.1.1.-): METFOR_RS00475 (WP_015284144.1, 284 aa), METFOR_RS00500 (WP_015284149.1, 1732 aa), METFOR_RS00965 (WP_015284238.1, 298 aa), METFOR_RS02055 (WP_015284447.1, 210 aa), METFOR_RS02165 (WP_148277570.1, 270 aa), METFOR_RS02175 (WP_015284470.1, 501 aa), METFOR_RS06415 (WP_048110849.1, 234 aa), METFOR_RS11130 (WP_015286244.1, 246 aa)
- TrmO, tRNA (Thr-GGU) A37 N6-methylase (COG1720; EC 2.1.1.-): METFOR_RS03105 (WP_015284641.1, 172 aa), METFOR_RS04640 (WP_015284950.1, 135 aa), METFOR_RS04885 (WP_015284996.1, 143 aa), METFOR_RS13735 (WP_015286761.1, 167 aa)
- TrmR, tRNA 5-hydroxyU34 O-methylase TrmR/YrrM (COG4122; EC 2.1.1.-): METFOR_RS02175 (WP_015284470.1, 501 aa), METFOR_RS03155 (WP_015284650.1, 363 aa)
- TrmY, tRNA pseudouridine-54 N-methylase (COG1901; EC 2.1.1.257): METFOR_RS05530 (WP_015285122.1, 192 aa)
- Trm1, tRNA-G26 N,N-dimethylase Trm1 (COG1867; EC 2.1.1.216): METFOR_RS05625 (WP_015285142.1, 377 aa)
- TruA, tRNA-U38,U39,U40 pseudouridine synthase TruA (COG0101; EC 5.4.99.12): METFOR_RS14130 (WP_015286839.1, 280 aa)
- TruB, tRNA-U55 pseudouridine synthase TruB (COG0130; EC 5.4.99.25): METFOR_RS13045 (WP_015286626.1, 360 aa)
- TruD, tRNA(Glu) U13 pseudouridine synthase TruD (COG0585; EC 5.4.99.27): METFOR_RS11140 (WP_015286246.1, 424 aa)
- Tyw1, Wyosine [tRNA(Phe)-imidazoG37] synthetase (COG0731; EC 4.1.3.44): METFOR_RS13865 (WP_015286787.1, 299 aa)
- , Predicted subunit of tRNA(5-methylaminomethyl-2-thiouridylate) methyltransferase (COG2117): METFOR_RS05430 (WP_015285102.1, 196 aa)
Not found in this genome: MiaA (COG0324), MiaE (COG4445), TsaB (COG1214), TsaE (COG0802), TcdA (COG1179), TrmB (COG0220), TrmD (COG0336), MnmA (COG0482), MnmC (COG4121), MnmG (COG0445), PcnB (COG0617), QueA (COG0809), QueFC (COG0780), SelU (COG2603), SpoU (COG0566), Tan1 (COG1818), RluF (COG1187), TmcAL (COG1323), Trl1 (COG5324), Trm4 (COG0144), TrmA (COG2265), TrmFO (COG1206), Dcm (COG0270), CmoB (COG0500), TapT (COG1187), TrmK (COG2384), TrmL (COG0219), TrmN6 (COG4123), Trm10 (COG2419), Trm14 (COG0116), Tyw3 (COG1590)
